MapMan bin: Cytoskeleton organisation > plastid movement > WEB1-PMI2 actin filament reorganisation complex
Species: Trifolium pratense
Database: MapMan bin assignment (PLAZA 5.0)
Identifier: 20.5.7
Parent bin: Cytoskeleton organisation > plastid movement
Child terms with annotated genes: Cytoskeleton organisation > plastid movement > WEB1-PMI2 actin filament reorganisation complex > component WEB1 (2); Cytoskeleton organisation > plastid movement > WEB1-PMI2 actin filament reorganisation complex > component PMI2 (1)

Cytoskeleton organisation > plastid movement > WEB1-PMI2 actin filament reorganisation complex > component WEB1 (2):
- TPR.G24155
- TPR.G3756

Cytoskeleton organisation > plastid movement > WEB1-PMI2 actin filament reorganisation complex > component PMI2 (1):
- TPR.G16546
